D-Amino acid metabolism - Faecalibaculum rodentium
KEGG pathway fro00470
Organism: Faecalibaculum rodentium (Prokaryotes > Bacteria > other Bacillota > Faecalibaculum)
Projected from a reference pathway through KEGG orthologs, so not all of it need apply to this organism.
Class: Metabolism > Metabolism of other amino acids

[Reactions]
  D-Alanine => O-D-Alanyl-poly(ribitol phosphate). ATP + D-Alanine + Poly(ribitol phosphate) <=> AMP + Diphosphate + O-D-Alanyl-poly(ribitol phosphate) (R02718, EC 6.1.1.13). Catalysed by D-alanine--poly(phosphoribitol) ligase subunit 1: AALO17_24820.
  D-Glutamate => UDP-N-acetylmuramoyl-L-alanyl-D-glutamate. ATP + UDP-N-acetylmuramoyl-L-alanine + D-Glutamate <=> ADP + Orthophosphate + UDP-N-acetylmuramoyl-L-alanyl-D-glutamate (R02783, EC 6.3.2.9). Catalysed by UDP-N-acetylmuramoylalanine--D-glutamate ligase: AALO17_13110.
  L-Glutamate <=> D-Glutamate (R00260, EC 5.1.1.3). Catalysed by glutamate racemase: AALO17_16870.
  LL-2,6-Diaminoheptanedioate <=> meso-2,6-Diaminoheptanedioate (R02735, EC 5.1.1.7). Catalysed by diaminopimelate epimerase: AALO17_08780.
  meso-2,6-Diaminoheptanedioate => L-Lysine. meso-2,6-Diaminoheptanedioate <=> L-Lysine + CO2 (R00451, EC 4.1.1.20). Catalysed by diaminopimelate decarboxylase: AALO17_08790.
